A KEGG organism pathway
Organism: Shewanella acanthi (Prokaryotes > Bacteria > other Gammaproteobacteria > Shewanella)
Derived from the reference map by orthology, which does not show that the pathway is active here.
Only part of this genome's gene assignments is listed here.

[Reactions]
  3-Oxo-OPC8-CoA => OPC6-CoA. OPC6-CoA + Acetyl-CoA <=> CoA + 3-Oxo-OPC8-CoA (R07891, EC 2.3.1.16). Catalysed by acetyl-CoA acyltransferase: fadA (K0H61_00065), fadI (K0H61_06290).
  3-Oxo-OPC6-CoA => OPC4-CoA. OPC4-CoA + Acetyl-CoA <=> CoA + 3-Oxo-OPC6-CoA (R07895, EC 2.3.1.16). Catalysed by acetyl-CoA acyltransferase: fadA, fadI.
  3-Oxo-OPC4-CoA => (+)-7-Isojasmonic acid CoA. (+)-7-Isojasmonic acid CoA + Acetyl-CoA <=> CoA + 3-Oxo-OPC4-CoA (R07899, EC 2.3.1.16). Catalysed by acetyl-CoA acyltransferase: fadA, fadI.

This pathway is alpha-Linolenic acid metabolism - Shewanella acanthi.
KEGG pathway sach00592
Class: Metabolism > Lipid metabolism
